Organism: Arabidopsis thaliana
Source: MapMan bin assignment (Mercator4 X4, Ensembl Plants 39)

Genes assigned to this bin (3):
- DFB (DHFS-FPGS homolog B)
- DFC (DHFS-FPGS homolog C)
- DFD (DHFS-FPGS homolog D)

MapMan bin: Coenzyme metabolism > tetrahydrofolate synthesis > folyl-polyglutamate synthetase
Identifier: 7.5.6
Parent bin: Coenzyme metabolism > tetrahydrofolate synthesis
